# Benzoate degradation - Alloalcanivorax dieselolei
KEGG pathway adi00362
Organism: Alloalcanivorax dieselolei (Prokaryotes > Bacteria > other Gammaproteobacteria > Alloalcanivorax)
Projected from a reference pathway through KEGG orthologs, so not all of it need apply to this organism.
Class: Metabolism > Xenobiotics biodegradation and metabolism

## Reactions
Cyclohexane-1-carboxylate => trans-4-Hydroxycyclohexanecarboxylate. Cyclohexane-1-carboxylate + 2 Reduced ferredoxin + Oxygen + 2 H+ <=> trans-4-Hydroxycyclohexanecarboxylate + 2 Oxidized ferredoxin + H2O (R13327, EC 1.14.15.40). Catalysed by 3-phenylpropionate/trans-cinnamate dioxygenase ferredoxin reductase component: B5T_02077; ferredoxin, 2Fe-2S: B5T_02074.
2-Hydroxymuconate <=> gamma-Oxalocrotonate (R03966, EC 5.3.2.6). Catalysed by 4-oxalocrotonate tautomerase: B5T_01604, B5T_02782.
3-Oxoadipyl-CoA => Succinyl-CoA + Acetyl-CoA. Succinyl-CoA + Acetyl-CoA <=> CoA + 3-Oxoadipyl-CoA (R00829, EC 2.3.1.16). Catalysed by acetyl-CoA acyltransferase: fadA (B5T_00109), atoB1 (B5T_01393), fadA (B5T_01516), B5T_01614, B5T_04210.
4-Hydroxybenzoate => 4-Hydroxybenzoyl-CoA. ATP + 4-Hydroxybenzoate + CoA <=> AMP + Diphosphate + 4-Hydroxybenzoyl-CoA (R01300, EC 6.2.1.27). Catalysed by 4-hydroxybenzoate-CoA ligase: B5T_02169.
4-Hydroxybenzoyl-CoA => 4-Hydroxybenzoate. 4-Hydroxybenzoyl-CoA + H2O <=> 4-Hydroxybenzoate + CoA (R01301, EC 3.1.2.23). Catalysed by 4-hydroxybenzoyl-CoA thioesterase: B5T_03230.
Benzoyl-CoA => 2,3-Epoxy-2,3-dihydrobenzoyl-CoA. Benzoyl-CoA + NADPH + H+ + Oxygen <=> 2,3-Epoxy-2,3-dihydrobenzoyl-CoA + NADP+ + H2O (R09555, EC 1.14.13.208). Catalysed by benzoyl-CoA 2,3-epoxidase subunit A: B5T_02165; benzoyl-CoA 2,3-epoxidase subunit B: B5T_02166.
2,3-Epoxy-2,3-dihydrobenzoyl-CoA => 3,4-Didehydroadipyl-CoA semialdehyde. 2,3-Epoxy-2,3-dihydrobenzoyl-CoA + 2 H2O <=> 3,4-Didehydroadipyl-CoA semialdehyde + Formate (R09556, EC 4.1.2.44). Catalysed by benzoyl-CoA-dihydrodiol lyase: B5T_02167.
Pimeloyl-CoA => 6-Carboxyhex-2-enoyl-CoA. Pimeloyl-CoA + NAD+ <=> 6-Carboxyhex-2-enoyl-CoA + NADH + H+ (R05311, EC 1.3.1.62). Catalysed by pimeloyl-CoA dehydrogenase large subunit: B5T_01661; pimeloyl-CoA dehydrogenase small subunit: B5T_01662.
3-Hydroxypimeloyl-CoA => 3-Oxopimeloyl-CoA. 3-Hydroxypimeloyl-CoA + NAD+ <=> 3-Oxopimeloyl-CoA + NADH + H+ (R05305, EC 1.1.1.35). Catalysed by 3-hydroxyacyl-CoA dehydrogenase / enoyl-CoA hydratase / 3-hydroxybutyryl-CoA epimerase: fadB3 (B5T_02905); 3-hydroxyacyl-CoA dehydrogenase / enoyl-CoA hydratase / 3-hydroxybutyryl-CoA epimerase / enoyl-CoA isomerase: fadB (B5T_01517); 3-hydroxyacyl-CoA dehydrogenase: B5T_01660.
3-Oxopimeloyl-CoA => Glutaryl-CoA. 3-Oxopimeloyl-CoA + CoA <=> Glutaryl-CoA + Acetyl-CoA (R05586, EC 2.3.1.16). Catalysed by acetyl-CoA acyltransferase: fadA, atoB1, B5T_01614, B5T_04210.
Glutaryl-CoA => Crotonoyl-CoA. Glutaryl-CoA + Electron-transferring flavoprotein <=> Crotonoyl-CoA + Reduced electron-transferring flavoprotein + CO2 (R02488, EC 1.3.8.6). Catalysed by glutaryl-CoA dehydrogenase: gcdH (B5T_01337).
Crotonoyl-CoA => (S)-3-Hydroxybutanoyl-CoA. (S)-3-Hydroxybutanoyl-CoA <=> Crotonoyl-CoA + H2O (R03026, EC 4.2.1.17). Catalysed by 3-hydroxyacyl-CoA dehydrogenase / enoyl-CoA hydratase / 3-hydroxybutyryl-CoA epimerase: fadB3; 3-hydroxyacyl-CoA dehydrogenase / enoyl-CoA hydratase / 3-hydroxybutyryl-CoA epimerase / enoyl-CoA isomerase: fadB.
Acetoacetyl-CoA => Acetyl-CoA. 2 Acetyl-CoA <=> CoA + Acetoacetyl-CoA (R00238, EC 2.3.1.16, 2.3.1.9). Catalysed by acetyl-CoA C-acetyltransferase: B5T_01614, B5T_04210, B5T_00675, B5T_00698, B5T_01459, B5T_02068, fadA (B5T_02906), atoB (B5T_03038), fadAx (B5T_03372); acetyl-CoA acyltransferase: fadA, atoB1, B5T_01614, B5T_04210.
Glutaconyl-1-CoA => Crotonoyl-CoA. Glutaconyl-1-CoA <=> Crotonoyl-CoA + CO2 (R03028, EC 1.3.8.6, 7.2.4.5). Catalysed by carboxybiotin decarboxylase: oadB (B5T_01561).
Benzoate => Benzoyl-CoA. ATP + Benzoate + CoA <=> AMP + Diphosphate + Benzoyl-CoA (R01422, EC 6.2.1.25). Catalysed by 4-hydroxybenzoate-CoA ligase: B5T_02169.
2-Pyrone-4,6-dicarboxylate => (1E)-4-Oxobut-1-ene-1,2,4-tricarboxylate. 2-Pyrone-4,6-dicarboxylate + H2O <=> (1E)-4-Oxobut-1-ene-1,2,4-tricarboxylate (R04277, EC 3.1.1.57). Catalysed by 2-pyrone-4,6-dicarboxylate lactonase: B5T_01356.

## Compounds on the reference map, across all species
Pyruvate; Acetyl-CoA; Oxaloacetate; Acetaldehyde; Catechol; Succinyl-CoA; Phenol; 4-Hydroxybenzoate; Benzoate; 2,3-Dihydroxybenzoate; 3,4-Dihydroxybenzoate; Acetoacetyl-CoA; Benzoyl-CoA; Glutaryl-CoA; Hydroquinone; 3-Hydroxybenzoate; 2-Hydroxy-2,4-pentadienoate; 2,5-Dihydroxybenzoate; 2-Hydroxymuconate semialdehyde; 3-Oxoadipate; Crotonoyl-CoA; Pimeloyl-CoA; (S)-3-Hydroxybutanoyl-CoA; 3-Carboxy-cis,cis-muconate; 2-Carboxy-2,5-dihydro-5-oxofuran-2-acetate; Benzene; Resorcinol; 2-Maleylacetate; 3-Oxoadipyl-CoA; Glutaconyl-1-CoA; cis,cis-Muconate; 2-Hydroxymuconate; 4-Methoxybenzoate; Benzene-1,2,4-triol; 4-Hydroxybenzoyl-CoA; gamma-Oxalocrotonate; 2-Oxo-2,3-dihydrofuran-5-acetate; 4-Hydroxy-2-oxopentanoate; 2-Pyrone-4,6-dicarboxylate; 3-Hydroxy-cis,cis-muconate; 4-Oxocyclohexanecarboxylate; cis-1,2-Dihydrobenzene-1,2-diol; 4-Carboxy-4-hydroxy-2-oxoadipate; (1E,3E)-4-Hydroxybuta-1,3-diene-1,2,4-tricarboxylate; trans-4-Hydroxycyclohexanecarboxylate; (1E)-4-Oxobut-1-ene-1,2,4-tricarboxylate; 3-Carboxy-2-hydroxymuconate semialdehyde; 4-Carboxy-2-hydroxymuconate semialdehyde; 3-Carboxy-2,5-dihydro-5-oxofuran-2-acetate; 2-Hydroxy-2-hydropyrone-4,6-dicarboxylate; Parapyruvate; 4-Methylene-2-oxoglutarate; (1R,6S)-1,6-Dihydroxycyclohexa-2,4-diene-1-carboxylate; Cyclohexa-1,5-diene-1-carbonyl-CoA; 2-Aminobenzenesulfonate; 3-Sulfocatechol; 3-Hydroxypimeloyl-CoA; 3-Oxopimeloyl-CoA; 6-Carboxyhex-2-enoyl-CoA; 6-Hydroxycyclohex-1-ene-1-carbonyl-CoA; Cyclohexa-2,5-diene-1-carbonyl-CoA; Cyclohexa-1,4-diene-1-carbonyl-CoA; Cyclohex-1-ene-1-carbonyl-CoA; 2-Hydroxycyclohexane-1-carbonyl-CoA; 2-Oxocyclohexane-1-carbonyl-CoA; 6-Oxocyclohex-1-ene-1-carbonyl-CoA; Cyclohexane-1-carboxylate; Cyclohexane-1-carbonyl-CoA; 5-Carboxy-2-pentenoyl-CoA; (S)-5-Oxo-2,5-dihydrofuran-2-acetate; 3,4-Didehydroadipyl-CoA; 3,4-Didehydroadipyl-CoA semialdehyde; 2,3-Epoxy-2,3-dihydrobenzoyl-CoA; 2,6-Dihydroxybenzoate; cis-4-Hydroxycyclohexane-1-carboxylate; 4-Oxocyclohex-2-ene-1-carboxylate; 4-Oxocyclohex-2,5-dienecarboxylate

## Related pathways
Glycolysis / Gluconeogenesis; Citrate cycle (TCA cycle); Tyrosine metabolism; Phenylalanine metabolism; Chlorocyclohexane and chlorobenzene degradation; Aminobenzoate degradation; Folate biosynthesis
